L-cysteine biosynthesis in Kytococcus schroeteri

Class: Amino-acid biosynthesis. Proteins placed by automatic annotation (unreviewed entries).

Sub-pathway: L-cysteine from L-serine
Step 1 of 2: serine O-acetyltransferase (EC 2.3.1.30). Genes: CYJ76_11035 (A0A2I1P857)
  L-serine + acetyl-CoA = O-acetyl-L-serine + CoA [RHEA:24560]
